EMBL GEMs Legionella gratiana Lyon 8420412: Folate Metabolism
Organism: Legionella gratiana Lyon 8420412
10 reactions and 8 genes.
The model file names no subsystems; reactions are grouped by the subsystem or pathway that their identifiers have in BiGG, VMH, KEGG or MetaCyc, so a group may be only a fragment of its pathway.

- 7,8-Dihydrofolate + NADP+ <-> NADPH + Folate in the cytosol. Dihydrofolate reductase, encoded by WP_058498072.1.
- Glycolaldehyde + H2O + NAD+ -> Glycolate + 2 H+ + NADH in the cytosol. Glycolaldehyde dehydrogenase (EC 1.2.1.21), encoded by WP_058499437.1.
- ATP + 2 Amino 4 hydroxy 6 hydroxymethyl 7 8 dihydropteridine -> AMP + H+ + 2 Amino 4 hydroxy 6 hydroxymethyl 7 8 dihydropteridine diphosphate in the cytosol. 2-amino-4-hydroxy-6-hydroxymethyldihydropteridine diphosphokinase, encoded by WP_058499200.1.
- 4-Aminobenzoate + 2 Amino 4 hydroxy 6 hydroxymethyl 7 8 dihydropteridine diphosphate -> Dihydropteroate + Diphosphate in the cytosol. Dihydropteroate synthase (EC 2.5.1.15), encoded by WP_058498182.1.
- 5,10-Methylenetetrahydrofolate + NADP+ <-> 5,10-Methenyltetrahydrofolate + NADPH in the cytosol. Methylenetetrahydrofolate dehydrogenase (NADP) (EC 1.5.1.5), encoded by WP_058498894.1.
- H2O + 5,10-Methenyltetrahydrofolate <-> 10-Formyltetrahydrofolate + H+ in the cytosol. Methenyltetrahydrofolate cyclohydrolase (EC 3.5.4.9), encoded by WP_058498894.1.
- 10-Formyltetrahydrofolate + H2O -> Formate + H+ + 5,6,7,8-Tetrahydrofolate in the cytosol. Formyltetrahydrofolate deformylase (EC 3.5.1.10), encoded by WP_058497742.1.
- H2O + 5,10-Methenyltetrahydrofolate -> 5-Formyltetrahydrofolate + H+ in the cytosol. Tetrahydrofolate aminomethyltransferase (EC 2.1.2.10), encoded by WP_058499986.1.
- 5-Formyltetrahydrofolate + H+ -> H2O + 5,10-Methenyltetrahydrofolate in the cytosol. Aminomethyltransferase (EC 2.1.2.10), encoded by WP_058499867.1.
- 5-Formyltetrahydrofolate + ATP -> ADP + 5,10-Methenyltetrahydrofolate + Phosphate in the cytosol. 5 formethyltetrahydrofolate cyclo ligase (EC 6.3.3.2), encoded by WP_058499867.1.

Genes: WP_058498072.1, WP_058498182.1, WP_058499867.1, WP_058497742.1, WP_058499437.1, WP_058499200.1, WP_058498894.1, WP_058499986.1